Clusters of the STRING functional association network
Organism: Arachis hypogaea
Each line gives the genes, then the name.

Ahy_B08g090686, Ahy_B05g074255, Ahy_B05g076836, Ahy_B03g067296, Ahy_A08g041022, Ahy_A07g036850, Ahy_A06g027193, Ahy_A06g028205, Ahy_A06g029522, Ahy_A03g014829, Ahy_A03g014841, Ahy_A03g015520, Ahy_A02g005413 -> Translational termination, and Methyltransferase HemK-like
Ahy_B08g090686, Ahy_B05g076836, Ahy_A07g036850, Ahy_A06g027193, Ahy_A06g029522, Ahy_A03g014841, Ahy_A03g015520, Ahy_A02g005413 -> Mixed, incl. PCRF domain, and Methyltransferase HemK-like
Ahy_A04g017394, A0A444WNZ2, Ahy_B10g101974, Ahy_B10g102559, Ahy_B10g105660, Ahy_B10g105951, Ahy_B10g106068, Ahy_B09g095514, Ahy_B09g096746, Ahy_B09g099618, Ahy_B08g092677, Ahy_B08g094081, Ahy_B07g086462, Ahy_B07g087912, Ahy_B07g088534, Ahy_B06g085384, Ahy_B06g085993, Ahy_B05g077853, Ahy_B05g078213, Ahy_B04g069253, Ahy_B04g069586, Ahy_B04g071182, Ahy_B04g071252, Ahy_B03g068066, Ahy_B03g068095, Ahy_B03g068512, Ahy_B02g057740, Ahy_B02g060274, Ahy_B01g052359, Ahy_B01g052725, Ahy_B01g054998, Ahy_B01g055604, Ahy_B01g057033, Ahy_A10g047294, Ahy_A10g049980, Ahy_A10g050282, Ahy_A09g041846, Ahy_A09g044336, Ahy_A09g045354, Ahy_A08g039128, Ahy_A08g039305, Ahy_A08g039453, Ahy_A08g040243, Ahy_A08g040593, Ahy_A07g031194, Ahy_A07g032425, Ahy_A07g036893, Ahy_A06g029977, Ahy_A06g030105, Ahy_A05g025756, Ahy_A04g017414, Ahy_A04g018999, Ahy_A04g021022, Ahy_A03g016519, Ahy_A03g016895, Ahy_A02g009579, Ahy_A02g009619, Ahy_A01g001600, Ahy_A01g003713, Ahy_A01g004748 -> Mixed, incl. Preribosome, large subunit precursor, and GTP-binding protein, orthogonal bundle domain superfamily
Ahy_A04g017394, A0A444WNZ2, Ahy_B10g101974, Ahy_B10g102559, Ahy_B10g105660, Ahy_B10g105951, Ahy_B10g106068, Ahy_B09g095514, Ahy_B09g096746, Ahy_B09g099618, Ahy_B08g092677, Ahy_B08g094081, Ahy_B07g086462, Ahy_B07g087912, Ahy_B06g085384, Ahy_B06g085993, Ahy_B05g077853, Ahy_B05g078213, Ahy_B04g069253, Ahy_B04g069586, Ahy_B04g071182, Ahy_B03g068066, Ahy_B03g068095, Ahy_B02g057740, Ahy_B01g052359, Ahy_B01g054998, Ahy_B01g055604, Ahy_A10g049980, Ahy_A10g050282, Ahy_A09g044336, Ahy_A09g045354, Ahy_A08g039128, Ahy_A08g039305, Ahy_A08g039453, Ahy_A08g040593, Ahy_A07g031194, Ahy_A07g032425, Ahy_A07g036893, Ahy_A06g029977, Ahy_A06g030105, Ahy_A05g025756, Ahy_A04g017414, Ahy_A04g018999, Ahy_A04g021022, Ahy_A03g016519, Ahy_A03g016895, Ahy_A02g009619, Ahy_A01g001600, Ahy_A01g003713, Ahy_A01g004748 -> Mixed, incl. Preribosome, large subunit precursor, and NOG1, N-terminal helical domain
Ahy_A04g017394, A0A444WNZ2, Ahy_B10g102559, Ahy_B10g105660, Ahy_B10g106068, Ahy_B09g095514, Ahy_B09g096746, Ahy_B07g086462, Ahy_B07g087912, Ahy_B06g085384, Ahy_B06g085993, Ahy_B05g077853, Ahy_B05g078213, Ahy_B04g069253, Ahy_B04g069586, Ahy_B04g071182, Ahy_B03g068066, Ahy_B03g068095, Ahy_B02g057740, Ahy_B01g052359, Ahy_B01g054998, Ahy_B01g055604, Ahy_A10g049980, Ahy_A10g050282, Ahy_A09g044336, Ahy_A09g045354, Ahy_A08g039305, Ahy_A08g040593, Ahy_A07g031194, Ahy_A07g032425, Ahy_A07g036893, Ahy_A06g029977, Ahy_A06g030105, Ahy_A05g025756, Ahy_A04g017414, Ahy_A04g018999, Ahy_A04g021022, Ahy_A03g016895, Ahy_A02g009619, Ahy_A01g001600, Ahy_A01g003713, Ahy_A01g004748 -> Mixed, incl. Preribosome, large subunit precursor, and NOG1, N-terminal helical domain
Ahy_A04g017394, Ahy_B10g102559, Ahy_B10g106068, Ahy_B09g096746, Ahy_B07g086462, Ahy_B07g087912, Ahy_B06g085384, Ahy_B06g085993, Ahy_B04g069253, Ahy_B04g069586, Ahy_B04g071182, Ahy_B03g068066, Ahy_B01g055604, Ahy_A10g050282, Ahy_A09g045354, Ahy_A08g039305, Ahy_A08g040593, Ahy_A07g032425, Ahy_A07g036893, Ahy_A06g029977, Ahy_A05g025756, Ahy_A04g017414, Ahy_A03g016895, Ahy_A02g009619, Ahy_A01g001600, Ahy_A01g003713, Ahy_A01g004748 -> Mixed, incl. Preribosome, large subunit precursor, and NOG1, N-terminal helical domain
Ahy_B10g102559, Ahy_B10g106068, Ahy_B09g096746, Ahy_B06g085384, Ahy_B04g069253, Ahy_B04g069586, Ahy_B03g068066, Ahy_B01g055604, Ahy_A09g045354, Ahy_A07g032425, Ahy_A07g036893, Ahy_A06g029977, Ahy_A05g025756, Ahy_A04g017414, Ahy_A03g016895 -> Mixed, incl. Preribosome, large subunit precursor, and CPL domain
Ahy_B10g102559, Ahy_B10g106068, Ahy_B09g096746, Ahy_B06g085384, Ahy_B04g069253, Ahy_B04g069586, Ahy_A07g036893, Ahy_A06g029977, Ahy_A05g025756, Ahy_A03g016895 -> Preribosome, large subunit precursor, and Nucleolar complex-associated protein 3
Ahy_B10g106068, Ahy_B09g096746, Ahy_B06g085384, Ahy_B04g069253, Ahy_B04g069586 -> Mixed, incl. WD repeat BOP1/Erb1, and Ribosome assembly factor Mrt4
Ahy_B03g068066, Ahy_B01g055604, Ahy_A09g045354, Ahy_A07g032425, Ahy_A04g017414 -> Mixed, incl. CPL domain, and Ribosome biogenesis protein BRX1
Ahy_A04g017394, Ahy_B07g086462, Ahy_B07g087912, Ahy_B04g071182, Ahy_A10g050282, Ahy_A08g040593, Ahy_A02g009619, Ahy_A01g001600, Ahy_A01g003713, Ahy_A01g004748 -> Preribosome, large subunit precursor
Ahy_A04g017394, Ahy_A08g040593, Ahy_A02g009619, Ahy_A01g001600, Ahy_A01g004748 -> Mixed, incl. WDR74/Nsa1, and Endonuclease I
A0A444WNZ2, Ahy_B10g105660, Ahy_B05g077853, Ahy_B05g078213, Ahy_B03g068095, Ahy_B02g057740, Ahy_B01g052359, Ahy_B01g054998, Ahy_A10g049980, Ahy_A09g044336, Ahy_A07g031194, Ahy_A06g030105, Ahy_A04g018999, Ahy_A04g021022 -> The Brix domain is found in a number of eukaryotic proteins including SSF proteins from yeast and humans, Arabidopsis thaliana Peter Pan-like protein and several hypothetical proteins., and Preribosome, large subunit precursor
A0A444WNZ2, Ahy_B10g105660, Ahy_B05g078213, Ahy_B02g057740, Ahy_B01g052359, Ahy_B01g054998, Ahy_A09g044336, Ahy_A06g030105 -> Mixed, incl. The Brix domain is found in a number of eukaryotic proteins including SSF proteins from yeast and humans, Arabidopsis thaliana Peter Pan-like protein and several hypothetical proteins., and WDR74/Nsa1
Ahy_B10g105951, Ahy_B09g099618, Ahy_B08g092677, Ahy_B08g094081, Ahy_A08g039128 -> Mixed, incl. Pescadillo, and NGP1NT (NUC091) domain
Ahy_B07g088534, Ahy_B04g071252, Ahy_B03g068512, Ahy_B02g060274, Ahy_B01g052725, Ahy_B01g057033, Ahy_A10g047294, Ahy_A09g041846, Ahy_A08g040243, Ahy_A02g009579 -> Mixed, incl. GTP-binding protein, orthogonal bundle domain superfamily, and Pescadillo
Ahy_B03g068512, Ahy_A10g047294, Ahy_A09g041846, Ahy_A08g040243, Ahy_A02g009579 -> Mixed, incl. Pescadillo, and NGP1NT (NUC091) domain
Ahy_B07g086190, Ahy_A10g047035, Ahy_A09g042394, Ahy_A07g031144, Ahy_A02g009396 -> Mixed, incl. DBP10, C-terminal, and rRNA (cytosine-C5-)-methyltransferase activity
A0A444WPJ7, Ahy_B10g102453, Ahy_B10g106231, Ahy_B08g089830, Ahy_B06g085227, Ahy_B03g068193, Ahy_B02g058032, Ahy_B01g051366, Ahy_B01g051490, Ahy_B01g052176, Ahy_A10g049583, Ahy_A07g031581, Ahy_A07g031605, Ahy_A07g033469, Ahy_A07g036440, Ahy_A07g036607, Ahy_A01g001020 -> Mixed, incl. Endonucleolytic cleavage involved in rRNA processing, and CPL domain
A0A444WPJ7, Ahy_B06g085227, Ahy_B01g051366, Ahy_A10g049583, Ahy_A07g031581, Ahy_A07g031605, Ahy_A07g036607 -> Mixed, incl. Endonucleolytic cleavage in ITS1 to separate SSU-rRNA from 5.8S rRNA and LSU-rRNA from tricistronic rRNA transcript (SSU-rRNA, 5.8S rRNA, LSU-rRNA), and Krr1, KH1 domain
Ahy_B10g106231, Ahy_B02g058032, Ahy_B01g052176, Ahy_A07g036440, Ahy_A01g001020 -> Mixed, incl. CPL domain, and DBP10, C-terminal
Ahy_B06g085759, Ahy_B03g067278, Ahy_B03g068751, Ahy_A10g047271, Ahy_A03g016247 -> Mixed, incl. Rrp15p, and Surfeit locus protein 6
Ahy_B10g105971, Ahy_B03g067734, Ahy_B01g055473, Ahy_A04g017672, Ahy_A01g004011 -> Mixed, incl. Rrp15p, and Protein Peter Pan-like
Ahy_B10g102131, Ahy_B08g093947, Ahy_B06g085076, Ahy_B03g062945, Ahy_A03g016879 -> Mixed, incl. FeoB-type guanine nucleotide-binding (G) domain, and NMD3 family
Ahy_B04g070563, Ahy_B03g066740, Ahy_B01g053087, Ahy_A09g042318, Ahy_A01g001604, Ahy_A01g001680 -> Mixed, incl. LYAR-type C2HC zinc finger , and rDNA heterochromatin
Ahy_B06g079787, Ahy_B03g062630, Ahy_A08g038465, Ahy_A06g026015, Ahy_A06g027760 -> Mixed, incl. Nucleolar protein 9, and Domain of unknown function DUF4217
Ahy_B06g081720, Ahy_B04g069197, Ahy_B03g061871, Ahy_B02g060050, Ahy_B01g056592, Ahy_A01g004749 -> Mixed, incl. Nucleolar protein 9, and Ribosome 60S biogenesis N-terminal
Ahy_B10g105284, Ahy_B10g105556, Ahy_B09g094996, Ahy_B06g083822, Ahy_B04g069100, Ahy_B04g071975, Ahy_B03g062568, Ahy_B02g057378, Ahy_B02g061419, Ahy_B01g051989, Ahy_B01g055050, Ahy_A09g042913, Ahy_A09g046419, Ahy_A08g038421, Ahy_A08g040354, Ahy_A07g033518, Ahy_A06g027900, Ahy_A05g022298, Ahy_A04g018320, Ahy_A04g021493, Ahy_A03g010520, Ahy_A03g015555, Ahy_A02g009875, Ahy_A01g001547, Ahy_A01g004205 -> Mixed, incl. Preribosome, small subunit precursor, and rRNA (guanine-N7)-methylation
Ahy_B10g105284, Ahy_B10g105556, Ahy_B09g094996, Ahy_B06g083822, Ahy_B04g069100, Ahy_B04g071975, Ahy_B02g057378, Ahy_B02g061419, Ahy_B01g051989, Ahy_A09g042913, Ahy_A09g046419, Ahy_A08g038421, Ahy_A08g040354, Ahy_A06g027900, Ahy_A04g018320, Ahy_A04g021493, Ahy_A03g015555, Ahy_A02g009875, Ahy_A01g001547, Ahy_A01g004205 -> Preribosome, small subunit precursor, and RIO-like kinase
Ahy_B10g105556, Ahy_B09g094996, Ahy_B06g083822, Ahy_B04g069100, Ahy_B02g057378, Ahy_B02g061419, Ahy_B01g051989, Ahy_A09g042913, Ahy_A08g038421, Ahy_A04g018320, Ahy_A03g015555, Ahy_A02g009875, Ahy_A01g001547, Ahy_A01g004205 -> Preribosome, small subunit precursor, and NUC173 domain
Ahy_B09g094996, Ahy_B06g083822, Ahy_B01g051989, Ahy_A04g018320, Ahy_A01g004205 -> Mixed, incl. RIO-like kinase, and Ribonuclease Nob1, eukaryote
Ahy_B10g105556, Ahy_B02g057378, Ahy_A09g042913, Ahy_A08g038421, Ahy_A01g001547 -> Mixed, incl. Trm112-like, and Methyltransferase involved in Williams-Beuren syndrome
Ahy_B10g105284, Ahy_B04g071975, Ahy_A09g046419, Ahy_A08g040354, Ahy_A04g021493 -> RIO kinase, and Ribonuclease Nob1, eukaryote
A0A444WPC7, Ahy_B09g094739, Ahy_B08g092208, Ahy_B07g086873, Ahy_B07g088659, Ahy_B06g082704, Ahy_B06g085911, Ahy_B05g074727, Ahy_B05g075329, Ahy_B05g079323, Ahy_B04g069835, Ahy_B03g061704, Ahy_B03g062172, Ahy_B01g053715, Ahy_B01g054600, Ahy_B01g054797, Ahy_B01g055069, Ahy_B01g055602, Ahy_B01g055977, Ahy_A10g047863, Ahy_A10g048922, Ahy_A09g042693, Ahy_A09g042669, Ahy_A09g043089, Ahy_A09g045137, Ahy_A08g038583, Ahy_A08g038607, Ahy_A07g033345, Ahy_A07g033361, Ahy_A06g030843, Ahy_A04g017745, Ahy_A03g011984, Ahy_A03g016320, Ahy_A03g016818, Ahy_A02g005123, Ahy_A02g005866, Ahy_A02g006023, Ahy_A02g007913, Ahy_A02g008999, Ahy_A01g001022, Ahy_A01g001528 -> Small-subunit processome, and Regulation of transcription by RNA polymerase I
A0A444WPC7, Ahy_B09g094739, Ahy_B08g092208, Ahy_B07g086873, Ahy_B06g082704, Ahy_B06g085911, Ahy_B05g079323, Ahy_B03g061704, Ahy_B03g062172, Ahy_B01g054600, Ahy_B01g055069, Ahy_B01g055977, Ahy_A10g048922, Ahy_A09g042693, Ahy_A09g042669, Ahy_A09g043089, Ahy_A08g038583, Ahy_A08g038607, Ahy_A07g033361, Ahy_A04g017745, Ahy_A03g011984, Ahy_A02g005866, Ahy_A02g006023, Ahy_A02g007913, Ahy_A02g008999, Ahy_A01g001022 -> Small-subunit processome, and Dip2/Utp12 Family
A0A444WPC7, Ahy_B08g092208, Ahy_B07g086873, Ahy_B06g082704, Ahy_B06g085911, Ahy_B05g079323, Ahy_B01g055069, Ahy_B01g055977, Ahy_A10g048922, Ahy_A09g042693, Ahy_A09g042669, Ahy_A08g038583, Ahy_A08g038607, Ahy_A02g005866, Ahy_A02g006023, Ahy_A02g007913, Ahy_A01g001022 -> Mixed, incl. Pwp2p-containing subcomplex of 90S preribosome, and Regulation of transcription by RNA polymerase I
Ahy_B08g092208, Ahy_B07g086873, Ahy_B06g082704, Ahy_B06g085911, Ahy_B05g079323, Ahy_B01g055069, Ahy_B01g055977, Ahy_A08g038607, Ahy_A02g005866, Ahy_A02g006023 -> Mixed, incl. Pwp2p-containing subcomplex of 90S preribosome, and NOL6/Upt22
Ahy_B08g092208, Ahy_B07g086873, Ahy_B06g085911, Ahy_B05g079323, Ahy_A02g005866 -> Mixed, incl. NOL6/Upt22, and rRNA biogenesis protein Rrp5
Ahy_B06g082704, Ahy_B01g055069, Ahy_B01g055977, Ahy_A08g038607, Ahy_A02g006023 -> Mixed, incl. UTP15 C terminal, and U3 small nucleolar RNA-associated protein 6
Ahy_A10g048922, Ahy_A09g042693, Ahy_A09g042669, Ahy_A08g038583, Ahy_A02g007913 -> Mixed, incl. BING4CT (NUC141) domain, and Nucleolar protein 10/Enp2
